Pathway: Base excision repair - Geobacter metallireducens
KEGG pathway gme03410
Organism: Geobacter metallireducens (Prokaryotes > Bacteria > Thermodesulfobacteriota > Geobacter)
The steps and any description are KEGG's general ones. This genome's genes are matched to them by orthology.
Class: Genetic Information Processing > Replication and repair

Genes
  nfo (Gmet_2994): endodeoxyribonuclease IV [K01151; EC 3.1.21.2]
  ligA (Gmet_2728): DNA ligase, NAD-dependent [K01972; EC 6.5.1.2]
  polA (Gmet_2983): DNA polymerase I [K02335; EC 2.7.7.7]
  Gmet_1654: endonuclease III family protein [K03575; EC 3.2.2.31]
  recJ (Gmet_0857): single-stranded-DNA-specific exonuclease [K07462; EC 3.1.-.-]
  mutM (Gmet_1206): formamidopyrimidine-DNA glycosylase [K10563; EC 3.2.2.23, 4.2.99.18]
  Gmet_1973: endonuclease III-related DNA glycosidase, HhH-GPD superfamily [K10773; EC 3.2.2.-, 4.2.99.18]
  Gmet_0095: single-strand selective monofunctional uracil DNA glycosylase [K10800; EC 3.2.2.-]
  Gmet_2671: uracil-DNA glycosylase [K21929; EC 3.2.2.27]
